Glycine biosynthesis in Paucilactobacillus oligofermentans DSM 15707 = LMG 22743

Class: Amino-acid biosynthesis. Proteins placed by automatic annotation (unreviewed entries).

Sub-pathway: glycine from L-serine
Step 1 of 1: glycine hydroxymethyltransferase (EC 2.1.2.1). Genes: glyA (FC70_GL000380, A0A0R1RWY5)
  (6R)-5,10-methylene-5,6,7,8-tetrahydrofolate + glycine + H2O = (6S)-5,6,7,8-tetrahydrofolate + L-serine [RHEA:15481]
